Formation of the cornified envelope

Organism: Sus scrofa
Source: Reactome R-SSC-6809371; GO: cornification (GO:0070268)

Inferred computationally, by protein orthology, from the curated human pathway; names of forms and residue numbers follow that pathway's proteins.

References, PMID: 22507538, 21545505, 12613658, 11121154, 18250198, 8601731, 23792051, 25514792, 15803139, 9565599, 15737187, 26556599

Part of: Keratinization

Steps, following the curated links (steps without a link are placed after those that make their inputs):

Step 1. Cytoplasmic proteases cleave Profilaggrin producing Filaggrin
LOC110260322 → LOC110260322
Takes place in: cytosol
Catalysed by: Cytoplasmic profilaggrin processing proteases, endopeptidase activity
Where:
  Cytoplasmic profilaggrin processing proteases = any of Calpain1, CASP14, KLK5, CELA2A(29-269)
  Calpain1 = complex of Homologues of CAPNS1, Homologues of CAPN1, 4 Ca2+
  Homologues of CAPNS1 = any of CAPNS1(1-268)
  Homologues of CAPN1 = any of CAPN1
  CASP14 = complex of CASP14(6-146), CASP14(153-242)
References, PMID: 21997417, 17515931, 9207214, 14638864, 11380615, 16061697, 7499312, 20179351, 23629652
Leads to: step 3

Step 2. Membrane proteases cleave Profilaggrin producing Filaggrin
LOC110260322 → LOC110260322
Takes place in: cytosol
Catalysed by: Membrane profilaggrin processing proteases [plasma membrane], endopeptidase activity
Where:
  Membrane profilaggrin processing proteases = any of FURIN, PCSK6, ST14, PRSS8
  PRSS8 = complex of PRSS8(45-322), PRSS8(33-44)
References, PMID: 21997417, 17515931, 9207214, 15803139, 14638864, 11380615, 16061697, 7499312, 20179351, 23629652
Leads to: step 3

Step 3. Filaggrin binds Keratin tonofilament:Desmosome
LOC110260322 [cytosol] + Keratin tonofilament:Desmosome [plasma membrane] → FLG(?-?):Keratin tonofilament:Desmosome [plasma membrane]
Where:
  Keratin tonofilament:Desmosome = complex of Keratin tonofilament, Desmosome
  Desmosome = complex of Homologues of JUP, Desmocolins, Plakophilins, DSP, Desmogelins
  Homologues of JUP = any of JUP
  Desmocolins = any of DSC1, DSC2, DSC3
  Plakophilins = any of PKP1(1-747), PKP2, PKP3, PKP4
  Desmogelins = any of Homologues of DSG1, DSG2, DSG3, DSG4
  Homologues of DSG1 = any of DSG1
  FLG(?-?):Keratin tonofilament:Desmosome = complex of LOC110260322, Keratin tonofilament:Desmosome
References, PMID: 732879, 6170061, 9482839, 15803139, 7687298, 21514438, 7543090, 12210515, 1720750
Leads to: step 4

Step 4. Fillagrin and keratin intermediate filaments polymerize forming a network
FLG(?-?):Keratin tonofilament:Desmosome → FLG-Keratin filament network
Takes place in: plasma membrane
References, PMID: 732879, 15803139, 7687298, 21514438, 7543090, 12210515

Step 5. SPINK5(490-624) binds KLK5
SPINK5(490-624) + KLK5 → KLK5:SPINK5
Takes place in: extracellular region
Where:
  KLK5:SPINK5 = complex of SPINK5(490-624), KLK5
References, PMID: 17596512, 26390218
Leads to: step 6

Step 6. Dissociation of the SPINK5:KLK5 complex at low pH
KLK5:SPINK5 → SPINK5(490-624) + KLK5
Takes place in: extracellular region
Activated by: H+
References, PMID: 17596512
Leads to: step 7

Step 7. KLK5 cleaves and activates CELA2
H2O + CELA2A(16-269) → CELA2A(29-269) + CELA2A(16-28)
Takes place in: extracellular region
Catalysed by: KLK5, serine-type endopeptidase activity (EC 3.4.21.-)
References, PMID: 17596512, 20179351

Step 8. SPINK9 binds KLK5
KLK5 + SPINK9 → KLK5:SPINK9
Takes place in: extracellular region
Where:
  KLK5:SPINK9 = complex of KLK5, SPINK9
References, PMID: 19190773, 19194479

Step 9. KLK5 cleaves and activates KLK8
H2O + KLK8(29-260) → KLK8(29-32) + KLK8(33-260)
Takes place in: extracellular region
Catalysed by: KLK5, serine-type endopeptidase activity (EC 3.4.21.-)
References, PMID: 25926655, 20940292

Step 10. SPINK6 binds KLK5
SPINK6 + KLK5 → KLK5:SPINK6
Takes place in: extracellular region
Where:
  KLK5:SPINK6 = complex of SPINK6, KLK5
References, PMID: 20667819

Step 11. Envoplakin binds periplakin
PPL + EVPL → EVPL:PPL
Takes place in: cytosol
Where:
  EVPL:PPL = complex of PPL, EVPL
References, PMID: 15033990, 9412476, 15337775, 23922795, 15803139, 11062259, 8707850, 12210515
Leads to: step 12

Step 12. EVL:PPL heterodimer binds the inner surface of the plasma membrane
Cell surface [plasma membrane] + EVPL:PPL [cytosol] → EVPL:PPL:Cell surface [plasma membrane]
Where:
  EVPL:PPL:Cell surface = complex of Cell surface, EVPL:PPL
References, PMID: 15033990, 15337775

Step 13. Lamellar bodies bind the early cornified envelope
Early cornified envelope [plasma membrane] + Lamellar body [cytosol] → Cornified envelope [plasma membrane]
Where:
  Early cornified envelope = complex of Minor CE proteins, Ghost homologue of SPRs, EVPL:PPL:IVL:TGM1:Cell surface, Ghost homologue of LORICRIN, FLG-Keratin filament network
  Minor CE proteins = any of RPTN, TCHH, Homologues of CSTA, PI3(61-117)
  Homologues of CSTA = any of CSTA
  EVPL:PPL:IVL:TGM1:Cell surface = complex of IVL:TGM1:Cell surface, EVPL:PPL:Cell surface
  IVL:TGM1:Cell surface = complex of Cell surface, TGM1, Ghost homologue of IVL
  Lamellar body = complex of CHOL, ceramide, fatty acid
  CHOL = cholesterol
  Cornified envelope = complex of Early cornified envelope, Lamellar body
References, PMID: 24262790, 1797938, 4045218, 9569614, 3790600, 4045217, 15803139, 10411887, 12902340, 12210515, 17872588

Step 14. CDSN binds the cornified envelope
Cornified envelope + CDSN → Cornified envelope:CDSN
Takes place in: plasma membrane
Where:
  Cornified envelope:CDSN = complex of Cornified envelope, CDSN
References, PMID: 1748816, 9395522, 21424930, 21628128, 2221982

Step 15. CASP14 cleaves filaggrin
Late cornified envelope → Mature cornified envelope
Takes place in: plasma membrane
Catalysed by: CASP14 [cytosol], cysteine-type endopeptidase activity (EC 3.4.22.-)
Where:
  Late cornified envelope = complex of Cornified envelope:CDSN, Ghost homologue of Late envelope proteins
  Mature cornified envelope = complex of No FGN-cornified envelope:CDSN, Ghost homologue of Late envelope proteins
  No FGN-cornified envelope:CDSN = complex of No FGN-Cornified envelope, CDSN
  No FGN-Cornified envelope = complex of Lamellar body, No FGN-late cornified envelope
  No FGN-late cornified envelope = complex of Keratin tonofilament:Desmosome network, Minor CE proteins, Ghost homologue of SPRs, EVPL:PPL:IVL:TGM1:Cell surface, Ghost homologue of LORICRIN
References, PMID: 18250198, 21997417, 17515931, 9207214, 21654840, 14638864, 11380615, 7499312

Step 16. Plasma membrane resorption
Mature cornified envelope [plasma membrane] → Mature cornified envelope [cornified envelope]
References, PMID: 10411887, 11590230

Step 17. LIPs hydrolyse TG to DAG and RCOOH
H2O + TAGs → DAGs + RCOOH
Takes place in: extracellular region
Catalysed by: lipases, lipoprotein lipase activity (EC 3.1.1.34)
Where:
  TAGs = triglyceride
  DAGs = diglyceride
  RCOOH = carboxylic acid
  lipases = any of LIPM, LIPN
References, PMID: 17562024

Step 18. SPINK6 binds KLK12
KLK12 + SPINK6 → KLK12:SPINK6
Takes place in: extracellular region
Where:
  KLK12:SPINK6 = complex of KLK12, SPINK6
References, PMID: 21439340

Step 19. SPINK6 binds KLK14
SPINK6 + KLK14 → KLK14:SPINK6
Takes place in: extracellular region
Where:
  KLK14:SPINK6 = complex of SPINK6, KLK14
References, PMID: 20667819

Step 20. Kazrin binds periplakin
PPL + KAZN → KAZN:PPL
Takes place in: cytosol
Where:
  KAZN:PPL = complex of PPL, KAZN
References, PMID: 22513779, 15337775, 9412476, 18840647, 19843585, 11590230, 21062899, 18498100

Step 21. PERP binds desmosomes
Desmosome + PERP → Desmosome:PERP
Takes place in: plasma membrane
Where:
  Desmosome:PERP = complex of Desmosome, PERP
References, PMID: 15797384, 10733530, 11932750

Members (41): CAPN1, CAPNS1, CASP14, CDSN, CELA2, CSTA, DSC1, DSC2, DSC3, DSG1, DSG2, DSG3, DSG4, DSP, EVPL, FURIN, JUP, KAZN, KLK12, KLK14, KLK5, KLK8, LIPM, LIPN, LOC110260322, PCSK6, PERP, PI3, PKP1, PKP2, PKP3, PKP4, PPL, PRSS8, RPTN, SPINK5, SPINK6, SPINK9, ST14, TCHH, TGM1